Organism: Beijerinckia indica subsp. indica ATCC 9039. Proteins placed by automatic annotation (unreviewed entries).

Sub-pathway: L-histidine from 5-phospho-alpha-D-ribose 1-diphosphate
Step 1 of 9: ATP phosphoribosyltransferase (EC 2.4.2.17). Genes: Bind_1774 (B2ICW8)
  1-(5-phospho-beta-D-ribosyl)-ATP + diphosphate = 5-phospho-alpha-D-ribose 1-diphosphate + ATP [RHEA:18473]
Step 2 of 9: phosphoribosyl-ATP diphosphatase (EC 3.6.1.31). Genes: hisE (Bind_0242, B2ICK9)
  1-(5-phospho-beta-D-ribosyl)-ATP + H2O = 1-(5-phospho-beta-D-ribosyl)-5'-AMP + diphosphate + H(+) [RHEA:22828]
Step 3 of 9: phosphoribosyl-AMP cyclohydrolase (EC 3.5.4.19); phosphoribosyl-ATP diphosphatase (EC 3.6.1.31). Genes: hisI (Bind_1579, B2IBC7)
  1-(5-phospho-beta-D-ribosyl)-5'-AMP + H2O = 1-(5-phospho-beta-D-ribosyl)-5-[(5-phospho-beta-D-ribosylamino)methylideneamino]imidazole-4-carboxamide [RHEA:20049]
  1-(5-phospho-beta-D-ribosyl)-ATP + H2O = 1-(5-phospho-beta-D-ribosyl)-5'-AMP + diphosphate + H(+) [RHEA:22828]
Step 5 of 9: imidazole glycerol-phosphate synthase (EC 4.3.2.10); glutaminase (EC 3.5.1.2). Genes: hisH (Bind_0247, B2ICL4)
  5-[(5-phospho-1-deoxy-D-ribulos-1-ylimino)methylamino]-1-(5-phospho-beta-D-ribosyl)imidazole-4-carboxamide + L-glutamine = D-erythro-1-(imidazol-4-yl)glycerol 3-phosphate + 5-amino-1-(5-phospho-beta-D-ribosyl)imidazole-4-carboxamide + L-glutamate + H(+) [RHEA:24793]
  L-glutamine + H2O = L-glutamate + NH4(+) [RHEA:15889]
Step 9 of 9: histidinol dehydrogenase (EC 1.1.1.23). Genes: hisD (Bind_0668, B2IGD3)
  L-histidinol + 2 NAD(+) + H2O = L-histidine + 2 NADH + 3 H(+) [RHEA:20641]

Pathway: L-histidine biosynthesis (amino-acid biosynthesis) in Beijerinckia indica subsp. indica ATCC 9039.
